UMP biosynthesis via de novo pathway in Sphingomonas aurantiaca

Class: Pyrimidine metabolism. Proteins placed by automatic annotation (unreviewed entries).

Sub-pathway: (S)-dihydroorotate from bicarbonate
Step 1 of 3: carbamoyl-phosphate synthase (glutamine-hydrolyzing) (EC 6.3.5.5); glutaminase (EC 3.5.1.2). Genes: carA (C8J26_2686, A0A2T5GKJ0)
  hydrogencarbonate + L-glutamine + 2 ATP + H2O = carbamoyl phosphate + L-glutamate + 2 ADP + phosphate + 2 H(+) [RHEA:18633]
  L-glutamine + H2O = L-glutamate + NH4(+) [RHEA:15889]
Step 1 of 3: carbamoyl-phosphate synthase (glutamine-hydrolyzing) (EC 6.3.5.5); carbamoyl-phosphate synthase (ammonia) (EC 6.3.4.16). Genes: carB (C8J26_2687, A0A2T5GKI2)
  hydrogencarbonate + L-glutamine + 2 ATP + H2O = carbamoyl phosphate + L-glutamate + 2 ADP + phosphate + 2 H(+) [RHEA:18633]
  hydrogencarbonate + NH4(+) + 2 ATP = carbamoyl phosphate + 2 ADP + phosphate + 2 H(+) [RHEA:18029]
Step 2 of 3: aspartate carbamoyltransferase (EC 2.1.3.2). Genes: pyrB (C8J26_2414, A0A2T5GJS3)
  carbamoyl phosphate + L-aspartate = N-carbamoyl-L-aspartate + phosphate + H(+) [RHEA:20013]
Step 3 of 3: dihydroorotase (EC 3.5.2.3). Genes: pyrC (C8J26_0348, A0A2T5GRX4)
  (S)-dihydroorotate + H2O = N-carbamoyl-L-aspartate + H(+) [RHEA:24296]

Sub-pathway: orotate from (S)-dihydroorotate (quinone route)
Step 1 of 1: dihydroorotate dehydrogenase (quinone) (EC 1.3.5.2). Genes: pyrD (C8J26_1586, A0A2T5GPK5)
  (S)-dihydroorotate + a quinone = orotate + a quinol [RHEA:30187]

Sub-pathway: UMP from orotate
Step 1 of 2: orotate phosphoribosyltransferase (EC 2.4.2.10). Genes: pyrE (C8J26_0476, A0A2T5GS93)
  orotidine 5'-phosphate + diphosphate = orotate + 5-phospho-alpha-D-ribose 1-diphosphate [RHEA:10380]
Step 2 of 2: orotidine-5'-phosphate decarboxylase (EC 4.1.1.23). Genes: C8J26_2509 (A0A2T5GK12)
  orotidine 5'-phosphate + H(+) = UMP + CO2 [RHEA:11596]
